# Propanoate metabolism - Mycoplasma mycoides subsp. mycoides izsam_mm5713
KEGG pathway mmyi00640
Organism: Mycoplasma mycoides subsp. mycoides izsam_mm5713 (Prokaryotes > Bacteria > Mycoplasmatota > Mycoplasma)
The steps and any description are KEGG's general ones. This genome's genes are matched to them by orthology.
Class: Metabolism > Carbohydrate metabolism

Reactions:
  Propanoyl phosphate <=> Propanoyl-CoA. Propanoyl-CoA + Orthophosphate <=> Propanoyl phosphate + CoA (R00921, EC 2.3.1.8). Catalysed by phosphate acetyltransferase: pta (mycmycITA_00296).
  Enzyme N6-(dihydrolipoyl)lysine => Enzyme N6-(lipoyl)lysine. Enzyme N6-(dihydrolipoyl)lysine + NAD+ <=> Enzyme N6-(lipoyl)lysine + NADH + H+ (R07618, EC 1.8.1.4). Catalysed by dihydrolipoyl dehydrogenase: trxB_1 (mycmycITA_00578), mycmycITA_00295.
  Propanoate <=> Propanoyl phosphate. ATP + Propanoate <=> ADP + Propanoyl phosphate (R01353, EC 2.7.2.1). Catalysed by acetate kinase: mycmycITA_00297.
  2-Hydroxybutanoic acid <=> 2-Oxobutanoate. 2-Hydroxybutanoic acid + NAD+ <=> 2-Oxobutanoate + NADH + H+ (R01000, EC 1.1.1.27). Catalysed by L-lactate dehydrogenase: ldh (mycmycITA_00566).
